# Linoleic acid metabolism - Ostrea edulis (European flat oyster)
KEGG pathway oed00591
Organism: Ostrea edulis (European flat oyster) (Eukaryotes > Animals > other Protostomes > Mollusks)
The steps and any description are KEGG's general ones. This genome's genes are matched to them by orthology.
Class: Metabolism > Lipid metabolism

Reactions:
* Phosphatidylcholine => Linoleate. Phosphatidylcholine + H2O <=> 1-Acyl-sn-glycero-3-phosphocholine + Linoleate (R07064, EC 3.1.1.4). Catalysed by secretory phospholipase A2: 125650868, 125651870, 125664893, 125667014, 125671808, 125675339; cytosolic phospholipase A2: 125658004, 125678675; calcium-independent phospholipase A2: 125672180.
* Linoleate => 9(10)-EpOME. Linoleate + Oxygen + NADPH + H+ <=> 9(10)-EpOME + NADP+ + H2O (R07055, EC 1.14.14.1). Catalysed by cytochrome P450 family 2 subfamily J: 125650159, 125650617, 125651484, 125651530, 125652691, 125652692, 125652694, 125652695, 125654191, 125656391, 125681271, 125683308, 130046407, 130054718; cytochrome P450 family 3 subfamily A: 125645775, 125647541, 125666150, 125666792, 125668692, 125668693, 125671292, 125671777, 125674615, 125674617, 125674618, 125674620, 125674622, 125680583.
* Linoleate => 12(13)-EpOME. Linoleate + Oxygen + NADPH + H+ <=> 12(13)-EpOME + NADP+ + H2O (R07056, EC 1.14.14.1). Catalysed by cytochrome P450 family 2 subfamily J: 125650159, 125650617, 125651484, 125651530, 125652691, 125652692, 125652694, 125652695, 125654191, 125656391, 125681271, 125683308, 130046407, 130054718; cytochrome P450 family 3 subfamily A: 125645775, 125647541, 125666150, 125666792, 125668692, 125668693, 125671292, 125671777, 125674615, 125674617, 125674618, 125674620, 125674622, 125680583.

Other genes on the map:
* 130052327: phospholipase
* 130052329: phospholipase
* 130052330: phospholipase
